One subsystem of EMBL GEMs Actinoplanes regularis DSM 43151, a genome-scale metabolic model of Actinoplanes regularis DSM 43151: 5 reactions and 4 genes.
The model file names no subsystems; reactions are grouped by the subsystem or pathway that their identifiers have in BiGG, VMH, KEGG or MetaCyc, so a group may be only a fragment of its pathway.

reaction | equation | compartment | EC | gene rule | PMID
Glucan hydrolysis by beta-1,4- and beta-1,3 glucosidase | 3 H2O + Beta-1,3/1,4-glucan (Barley, n=4, Glc beta1->3,4 Glc) → 4 D-Glucose | cytosol | - | WP_089291503.1 or WP_089292127.1 or WP_089297778.1 | -
Glucan hydrolysis by beta-1,4- and beta-1,3 glucosidase | 5 H2O + Beta-1,3/1,4-glucan (Barley, n=6, Glc beta1->3,4 Glc) → 6 D-Glucose | cytosol | - | WP_089291503.1 or WP_089292127.1 or WP_089297778.1 | -
Glucan hydrolysis by beta-1,4- and beta-1,3 glucosidase | 249 H2O + Beta-1,3/1,4-glucan (Barley, n=1500, Glc beta1->3,4 Glc) → 250 Beta-1,3/1,4-glucan (Barley, n=6, Glc beta1->3,4 Glc) | extracellular space | - | WP_089294604.1 | -
Glucan hydrolysis by beta-1,4- and beta-1,3 glucosidase | 309 H2O + Beta-1,3/1,4-glucan (Barley, n=1500, Glc beta1->3,4 Glc) → 180 Beta-1,3/1,4-glucan (Barley, n=4, Glc beta1->3,4 Glc) + 130 Beta-1,3/1,4-glucan (Barley, n=6, Glc beta1->3,4 Glc) | extracellular space | - | WP_089294604.1 | -
Glucan hydrolysis by beta-1,4- and beta-1,3 glucosidase | 374 H2O + Beta-1,3/1,4-glucan (Barley, n=1500, Glc beta1->3,4 Glc) → 375 Beta-1,3/1,4-glucan (Barley, n=4, Glc beta1->3,4 Glc) | extracellular space | - | WP_089294604.1 | -

Genes: WP_089291503.1, WP_089292127.1, WP_089297778.1, WP_089294604.1

Subsystem: Glucan Metabolism